AGORA2 Alistipes onderdonkii ERR1022348: Reactions with no subsystem
Organism: Alistipes onderdonkii ERR1022348
7 reactions.

reaction | equation | compartment | EC | gene rule | PMID
ATP synthase (four protons for one ATP), periplasmatic | ADP [cytosol] + 4 H+ [periplasm] + phosphate [cytosol] => ATP [cytosol] + H2O [cytosol] + 3 H+ [cytosol] | several | - | - | -
cytochrome oxidase bd (menaquinol-8: 2 protons), periplasmatic | 2 H+ [cytosol] + Menaquinol 8 [cytosol] + 0.5 O2 [cytosol] => H2O [cytosol] + 2 H+ [periplasm] + Menaquinone 8 [cytosol] | several | - | - | -
bio1 | 0.0030965 10-Formyltetrahydrofolate + 0.0030965 2-Demethylmenaquinone 8 + 0.0030965 5-Methyltetrahydrofolate + 0.0030965 acyl carrier protein + 0.025011 Peptidoglycan polymer (n subunits) + 0.0030965 Adenosylcobalamin + 0.42793 L-alanine + 0.0030965 S-Adenosyl-L-methionine + 0.2467 L-arginine + 0.20083 L-asparagine + 0.20083 L-aspartate + 40.1102 ATP + 0.0030965 calcium(2+) + 0.0030965 Chloride + 0.010648 cardiolipin (tetraoctadecanoyl, n-C18:0) + 0.010648 cardiolipin (14-methyl-hexadecanoyl, anteiso-C17) + 0.010648 cardiolipin (15-methyl-hexadecanoyl, iso-C17) + 0.0030965 CoA + 0.0030965 Co2+ + 0.025011 core oligosaccharide lipid A + 0.084104 CTP + 0.0030965 Cu2+ + 0.076147 L-cysteine + 0.013486 dATP + 0.018552 dCTP + 0.018552 dGTP + DNA replication + 0.02504 dTDP-L-rhamnose + 0.013486 dTTP + 0.0030965 FAD + 0.0030965 Fe2+ + 0.0030965 Fe3+ + 0.21909 L-glutamine + 0.21909 L-glutamate + 0.50987 Glycine + 0.0030965 Reduced glutathione + 0.13541 GTP + 35.5403 H2O + 0.079264 L-histidine + 0.2418 L-isoleucine + 0.0030965 potassium + 0.02504 KDO(2)-lipid IV(A) with laurate + 0.37539 L-leucine + 0.28544 L-lysine + 0.1278 L-methionine + 0.0030965 magnesium + 0.0030965 Mn2+ + 0.0030965 Menaquinone 8 + 0.0030965 NAD+ + 0.0030965 NADP+ + 0.010648 phosphatidylethanolamine (dioctadecanoyl, n-C18:0) + 0.010648 Phosphatidylethanolamine (14-methyl-hexadecanoyl, anteiso-C17) + 0.010648 Phosphatidylethanolamine (15-methyl-hexadecanoyl, iso-C17) + 0.010648 Phosphatidylglycerol (dioctadecanoyl, n-C18:0) + 0.010648 Phosphatidylglycerol (14-methyl-hexadecanoyl, anteiso-C17) + 0.010648 Phosphatidylglycerol (15-methyl-hexadecanoyl, iso-C17) + 0.15452 L-phenylalanine + 0.0030965 Protoheme + 0.18435 L-proline + Protein biosynthesis + 0.0030965 Putrescine + 0.0030965 Pyridoxal 5-phosphate + 0.0030965 Ubiquinone-8 + 0.0030965 Riboflavin + RNA transcription + 0.17946 L-serine + 0.0030965 Siroheme + 0.0030965 sulfate + 0.0030965 Spermidine + 0.0030965 5,6,7,8-Tetrahydrofolate + 0.0030965 Thiamine diphosphate + 0.21107 L-threonine + 0.047202 L-tryptophan + 0.12068 L-tyrosine + 0.025011 Undecaprenyl diphosphate + 0.090832 UTP + 0.35223 L-valine + 0.0030965 Zinc => 0.025011 Peptidoglycan polymer (n-1 subunits) + 40 ADP + 0.0030965 apoprotein + Produced biomass + 0.0030965 Cobinamide + 0.0030965 5,6-Dimethylbenzimidazole + 40 H+ + 39.9969 phosphate + 0.4846 Diphosphate | cytosol | - | - | -
cytochrome oxidase bd (ubiquinol-8: 2 protons), periplasmatic | 2 H+ [cytosol] + 0.5 O2 [cytosol] + Ubiquinol-8 [cytosol] => H2O [cytosol] + 2 H+ [periplasm] + Ubiquinone-8 [cytosol] | several | - | - | -
hydrogenase (ubiquinone-8: 2 protons), periplasmatic | Hydrogen [cytosol] + 2 H+ [cytosol] + Ubiquinone-8 [cytosol] => 2 H+ [periplasm] + Ubiquinol-8 [cytosol] | several | - | - | -
NADH dehydrogenase (ubiquinone-8 & 3.5 protons), periplasmatic | 4.5 H+ [cytosol] + NADH [cytosol] + Ubiquinone-8 [cytosol] => 3.5 H+ [periplasm] + NAD+ [cytosol] + Ubiquinol-8 [cytosol] | several | - | - | -
Nitrate reductase (Ubiquinol-8), periplasmatic | 2 H+ [cytosol] + Nitrate [cytosol] + Ubiquinol-8 [cytosol] => H2O [cytosol] + 2 H+ [periplasm] + Nitrite [cytosol] + Ubiquinone-8 [cytosol] | several | - | - | -